NuRD complex assembly

Organism: Bos taurus
Source: Reactome R-BTA-9937850

Inferred computationally, by protein orthology, from the curated human pathway; names of forms and residue numbers follow that pathway's proteins.

Evidence (PubMed): 16428440, 9804427, 25825869, 9885572, 38971208, 34725129, 30008319, 37190088, 15189737, 31491387, 32251276, 38081975, 27806305, 10444591

Parent pathway: CHD3, CHD4, CHD5 subfamily
Sub-pathways:
- Interaction of NuRD complexes with transcription factors

Steps in order:

1. HDAC1, 2 bind MTA1, 2, 3 and RBBP4,7
Reaction: 2 MTA1, MTA2, MTA3 + 2 HDAC1,HDAC2 + 4 RBBP4,7 => HDAC1, HDAC2:MTA1, MTA2, MTA3:RBBP4,RBBP7
Location: nucleoplasm
Where:
  MTA1, MTA2, MTA3 = any of MTA1, MTA2, MTA3
  HDAC1,HDAC2 = any of HDAC1, HDAC2
  RBBP4,7 = any of RBBP4, RBBP7
  HDAC1, HDAC2:MTA1, MTA2, MTA3:RBBP4,RBBP7 = complex of 2 MTA1, MTA2, MTA3, 2 HDAC1,HDAC2, 4 RBBP4,7
Evidence (PubMed): 24554700, 22398447, 35798615, 33264611, 27098840, 23791785, 15920470, 23021223, 33264408, 24920672, 38813086, 21047798, 33283408, 25352341, 18571423, 27144666, 16707490
Leads to: step 5, step 2

2. PWWP2A, PWWP2B bind HDAC1,2:MTA1,MTA2,MTA3:RPPB4,RPPB7
Reaction: HDAC1, HDAC2:MTA1, MTA2, MTA3:RBBP4,RBBP7 + PWWP2B => HDAC1, HDAC2:MTA1,MTA2,MTA3:RBBP4,RBBP7:PWWP2A,PWWP2B
Location: nucleoplasm
Where:
  HDAC1, HDAC2:MTA1,MTA2,MTA3:RBBP4,RBBP7:PWWP2A,PWWP2B = complex of HDAC1, HDAC2:MTA1, MTA2, MTA3:RBBP4,RBBP7, PWWP2B
Evidence (PubMed): 30327463, 35798615, 30228260

3. GATAD2A is SUMOylated
Reaction: 2 SUMO1:C93-UBE2I + GATAD2A => 2 UBE2I + polySUMO1-K30, K487 GATAD2A
Location: nucleoplasm
Catalysed by: SUMO1:C93-UBE2I, SUMO transferase activity (active unit: UBE2I)
Where:
  SUMO1:C93-UBE2I = complex of Homologues of UBE2I-G97-SUMO1, SUMO1-C93-UBE2I
  Homologues of UBE2I-G97-SUMO1 = any of UBE2I-G97-SUMO1 homologue A0A3Q1M137, UBE2I-G97-SUMO1 homologue A0A3Q1M4Y4
  UBE2I-G97-SUMO1 homologue A0A3Q1M137: with S-(glycyl)-L-cysteine (Cys-Gly) at 97
  UBE2I-G97-SUMO1 homologue A0A3Q1M4Y4: with S-(glycyl)-L-cysteine (Cys-Gly) at 97
  SUMO1-C93-UBE2I: with S-(glycyl)-L-cysteine (Cys-Gly) at 93
  polySUMO1-K30, K487 GATAD2A: with sumoylated lysine at 30, sumoylated lysine at 487
Evidence (PubMed): 35798615, 25796366, 30122475, 16738318
Leads to: step 5

4. GATAD2B is SUMOylated
Reaction: SUMO1:C93-UBE2I + GATAD2B => UBE2I + GATAD2B {sumoylated lysine at 33}
Location: nucleoplasm
Catalysed by: SUMO1:C93-UBE2I, SUMO transferase activity (active unit: UBE2I)
Evidence (PubMed): 35798615, 25796366, 16738318
Leads to: step 5

5. MBD2, MBD3 and GATAD2A, GATAD2B bind core NuRD complex
Reaction: MBD2,MBD3 + HDAC1, HDAC2:MTA1, MTA2, MTA3:RBBP4,RBBP7 + SUMO1-GATAD2A, SUMO1-GATAD2B => HDAC1, HDAC2:MTA1, MTA2, MTA3:RBBP4, RBBP7:MBD2, MBD3:GATAD2A, GATAD2B
Location: nucleoplasm
Where:
  MBD2,MBD3 = any of MBD2, A0A3Q1MJ47
  SUMO1-GATAD2A, SUMO1-GATAD2B = any of GATAD2B {sumoylated lysine at 33}, polySUMO1-K30, K487 GATAD2A
  HDAC1, HDAC2:MTA1, MTA2, MTA3:RBBP4, RBBP7:MBD2, MBD3:GATAD2A, GATAD2B = complex of MBD2,MBD3, HDAC1, HDAC2:MTA1, MTA2, MTA3:RBBP4,RBBP7, SUMO1-GATAD2A, SUMO1-GATAD2B
Evidence (PubMed): 24307175, 30980593, 25753662, 16428440, 23239876, 27732854, 35798615, 33264611, 15516265, 21490301, 30228260, 24385926, 12183469, 25123934, 30828972, 30327463, 27235397, 29063705, 33283408, 29567833, 31626804, 27117189, 16415179, 23361464
Leads to: step 8, step 7, step 6

6. MBD3L2 binds MBD3 NuRD core complex
Reaction: G3N223 + HDAC1,HDAC2:MTA1,MTA2,MTA3:RBBP4,BBP7:MBD3:GATAD2A,GATAD2B => MBD3L2:HDAC1,HDAC2:MTA1,MTA2,MTA3:RBBP4,RBBP7:MBD3:GATAD2A,GATAD2B
Location: nucleoplasm
Where:
  HDAC1,HDAC2:MTA1,MTA2,MTA3:RBBP4,BBP7:MBD3:GATAD2A,GATAD2B = complex of HDAC1, HDAC2:MTA1, MTA2, MTA3:RBBP4,RBBP7, A0A3Q1MJ47, SUMO1-GATAD2A, SUMO1-GATAD2B
  MBD3L2:HDAC1,HDAC2:MTA1,MTA2,MTA3:RBBP4,RBBP7:MBD3:GATAD2A,GATAD2B = complex of HDAC1,HDAC2:MTA1,MTA2,MTA3:RBBP4,BBP7:MBD3:GATAD2A,GATAD2B, G3N223
Evidence (PubMed): 15456747, 12504854, 15701600

7. MBD3L1 binds MBD2 NuRD core complex
Reaction: MBD3L1 + HDAC1,HDAC2:MTA1,MTA2,MTA3:RBBP4,BBP7:MBD2:GATAD2A,GATAD2B => MBD3L1:HDAC1,HDAC2:MTA1,MTA2,MTA3:RBBP4,RBBP7:MBD2:GATAD2A,GATAD2B
Location: nucleoplasm
Where:
  HDAC1,HDAC2:MTA1,MTA2,MTA3:RBBP4,BBP7:MBD2:GATAD2A,GATAD2B = complex of HDAC1, HDAC2:MTA1, MTA2, MTA3:RBBP4,RBBP7, MBD2, SUMO1-GATAD2A, SUMO1-GATAD2B
  MBD3L1:HDAC1,HDAC2:MTA1,MTA2,MTA3:RBBP4,RBBP7:MBD2:GATAD2A,GATAD2B = complex of MBD3L1, HDAC1,HDAC2:MTA1,MTA2,MTA3:RBBP4,BBP7:MBD2:GATAD2A,GATAD2B
Evidence (PubMed): 15456747, 12504854, 15701600

8. CHD and CDK2AP subunits are recruited to NuRD
Reaction: CDK2AP1,CDK2AP2 + CHD3, CHD4, CHD5 + HDAC1, HDAC2:MTA1, MTA2, MTA3:RBBP4, RBBP7:MBD2, MBD3:GATAD2A, GATAD2B => NuRD
Location: nucleoplasm
Where:
  CDK2AP1,CDK2AP2 = any of CDK2AP1, CDK2AP2
  CHD3, CHD4, CHD5 = any of CHD3, CHD4, A0A3Q1M7P5
  NuRD = complex of CDK2AP1,CDK2AP2, CHD3, CHD4, CHD5, HDAC1, HDAC2:MTA1, MTA2, MTA3:RBBP4, RBBP7:MBD2, MBD3:GATAD2A, GATAD2B
Evidence (PubMed): 28977666, 24252660, 35798615, 24419087, 34725129, 20523938, 31253978, 19927129, 29063705, 37190088, 33283408, 27117189, 31626804, 38081975, 27806305
Leads on, in another pathway, to: ZNF827 and NR2C2,NR2F2 recruit NuRD to telomeric chromatin (in Interaction of NuRD complexes with transcription factors); NuRD binds Ikaros family member proteins (in Interaction of NuRD complexes with transcription factors); NuRD binds TCF19 at FBP1 gene (in Interaction of NuRD complexes with transcription factors); NuRD binds TCF19 at G6PC gene (in Interaction of NuRD complexes with transcription factors); NuRD binds TCF19 at PCK1 gene (in Interaction of NuRD complexes with transcription factors); PHF6 binds NuRD (in Interaction of NuRD complexes with transcription factors)

Members (sub-pathways included) (82): A0A3Q1M137, A0A3Q1M4Y4, A0A3Q1M7P5, A0A3Q1MEU7, A0A3Q1MJ47, A0A3Q1MW19, A0A3Q1N7K2, A0A452DJK3, CDK2AP1, CDK2AP2, CHD3, CHD4, E1B7N8, E1B896, E1B975, E1BAA6, E1BDE9, E1BHL3, E1BL10, E1BL49, E1BM22, E1BPK0, F1MJU1, F1MRN2, F1N6G1, F2Z4E8, F2Z4G5, G3MWH4, G3MXG1, G3MXG7, G3MXL0, G3MXT2, G3MYB1, G3MZR4, G3N011, G3N080, G3N0F3, G3N0L9, G3N1G0, G3N1R5, G3N223, G3N3L9, G5E6I9, G5E6T5, GATAD2A, GATAD2B, H2AC12, H2AC20, H2AC21, H2AC6, H2AJ, H2AZ2, H2B, H2BC13, H2BC26, H3-3A, H4C3, HDAC1, HDAC2, IKZF1, IKZF2, IKZF3, LOC107131750, LOC115945173, LOC528006, MBD2, MBD3L1, MTA1, MTA2, MTA3, NR2C2, NR2F2, PHF6, PWWP2B, RBBP4, RBBP7, TCF19, UBE2I, ZMYND8, ZNF592, ZNF687, ZNF827